One subsystem of EMBL GEMs Sulfurivirga caldicuralii DSM 17737, a genome-scale metabolic model of Sulfurivirga caldicuralii DSM 17737: 23 reactions and 8 genes.
The model file names no subsystems; reactions are grouped by the subsystem or pathway that their identifiers have in BiGG, VMH, KEGG or MetaCyc, so a group may be only a fragment of its pathway.

1. 4-Hydroxybenzoate transport (extracellular)
   4-Hydroxybenzoate [extracellular space] ⇌ 4-Hydroxybenzoate [periplasm]
   Genes: WP_074200403.1 or WP_084188177.1

2. Arsenate transporter (extracellular to periplasm)
   Arsenate [extracellular space] ⇌ Arsenate [periplasm]
   Genes: WP_074200403.1 or WP_084188177.1

3. CHOLS LPAREN ex RPAREN
   Choline sulfate [extracellular space] ⇌ Choline sulfate [periplasm]
   Genes: WP_074201148.1

4. Fatty acid (dodecanoate) transport via facilitated irreversible diffusion (extracellular to periplasm)
   Dodecanoate (n-C12:0) [extracellular space] → Dodecanoate (n-C12:0) [periplasm]
   Genes: WP_084188220.1

5. Fe(III)hydroxamine transport via ton system (extracellular)
   Fe(III)hydroxamate [extracellular space] + H+ [periplasm] → H+ [cytosol] + Fe(III)hydroxamate [periplasm]

6. Fe-enterobactin transport via ton system (extracellular)
   Fe-enterobactin [extracellular space] + H+ [periplasm] → H+ [cytosol] + Fe-enterobactin [periplasm]

7. Guanine transport via diffusion (extracellular to periplasm)
   Guanine [extracellular space] ⇌ Guanine [periplasm]
   Genes: WP_074200403.1 or WP_084188177.1

8. Hexadecanoate transport via facilitated irreversible diffusion (extracellular to periplasm)
   Hexadecanoate (n-C16:0) [extracellular space] → Hexadecanoate (n-C16:0) [periplasm]
   Genes: WP_084188220.1

9. Hexadecenoate transport via facilitated irreversible diffusion (extracellular to periplasm)
   Hexadecenoate (n-C16:1) [extracellular space] → Hexadecenoate (n-C16:1) [periplasm]
   Genes: WP_084188220.1

10. 4-hydroxyphenylacetate transport via diffusion (extracellular to periplasm)
   4-Hydroxyphenylacetate [extracellular space] ⇌ 4-Hydroxyphenylacetate [periplasm]
   Genes: WP_074200868.1

11. KDO(2)-lipid IV A transport via vector (periplasm to extracellular)
   KDO(2)-lipid IV(A) [periplasm] → KDO(2)-lipid IV(A) [extracellular space]

12. Octadecanoate transport via facilitated irreversible diffusion (extracellular to periplasm)
   Octadecanoate (n-C18:0) [extracellular space] → Octadecanoate (n-C18:0) [periplasm]
   Genes: WP_084188220.1

13. Octadecenoate (n-C18:1) transport via facilitated irreversible diffusion (extracellular to periplasm)
   Octadecenoate (n-C18:1) [extracellular space] → Octadecenoate (n-C18:1) [periplasm]
   Genes: WP_084188220.1

14. Oxalate:Formate antiporter (extracellular to periplasm)
   Oxalate [extracellular space] ⇌ Oxalate [periplasm]
   Genes: WP_074200403.1 or WP_084188177.1

15. Protoheme transport irreversible out via diffusion (periplasm to extracellular)
   Protoheme [periplasm] → Protoheme [extracellular space]

16. Salmochelin S4 Fe III transport via ton system extracellular
   H+ [periplasm] + Salmochelin-S4-Fe-III [extracellular space] → H+ [cytosol] + Salmochelin-S4-Fe-III [periplasm]

17. Toluene  outer membrane porin transport
   Toluene [extracellular space] ⇌ Toluene [periplasm]
   Genes: WP_074200403.1 or WP_084188177.1

18. Tetradecanoate transport via facilitated irreversible diffusion (extracellular to periplasm)
   Tetradecanoate (n-C14:0) [extracellular space] → Tetradecanoate (n-C14:0) [periplasm]
   Genes: WP_084188220.1

19. Tetradecenoate transport via facilitated irreversible diffusion (extracellular to periplasm)
   Tetradecenoate (n-C14:1) [extracellular space] → Tetradecenoate (n-C14:1) [periplasm]
   Genes: WP_084188220.1

20. Novobiocin transport via diffusion (extracellular to periplasm)
   Novobiocin [extracellular space] ⇌ Novobiocin [periplasm]
   Genes: none (spontaneous)

21. Novobiocin transport via TolC system
   H+ [periplasm] + Novobiocin [periplasm] → H+ [cytosol] + Novobiocin [extracellular space]
   Genes: WP_074201152.1 and WP_074201683.1 and WP_074201742.1

22. Rifampin transport via diffusion (extracellular to periplasm)
   Rifampin [extracellular space] ⇌ Rifampin [periplasm]
   Genes: none (spontaneous)

23. Rifampin transport via TolC system
   H+ [periplasm] + Rifampin [periplasm] → H+ [cytosol] + Rifampin [extracellular space]
   Genes: WP_074201152.1 and WP_074201683.1 and WP_074201742.1

Subsystem: Transport, Outer Membrane